One subsystem of EMBL GEMs Corynebacterium stationis 622 DSM 20302, a genome-scale metabolic model of Corynebacterium stationis 622 DSM 20302: 6 reactions and 6 genes.
The model file names no subsystems; reactions are grouped by the subsystem or pathway that their identifiers have in BiGG, VMH, KEGG or MetaCyc, so a group may be only a fragment of its pathway.

1. Malic enzyme (NAD), EC 1.1.1.39
   L-Malate + NAD+ → CO2 + NADH + Pyruvate  (cytosol)
   Genes: CSTAT_RS02070

2. Malic enzyme (NADP), EC 1.1.1.40
   L-Malate + NADP+ → CO2 + NADPH + Pyruvate  (cytosol)
   Genes: CSTAT_RS02070

3. Inorganic diphosphatase, EC 3.6.1.1
   H2O + Diphosphate → H+ + 2 Phosphate  (cytosol)
   Genes: CSTAT_RS11395 or CSTAT_RS01915 or CSTAT_RS08855

4. Inorganic triphosphatase, EC 3.6.1.25
   H2O + Inorganic triphosphate → H+ + Phosphate + Diphosphate  (cytosol)
   Genes: CSTAT_RS01915

5. Phosphoenolpyruvate carboxylase, EC 4.1.1.31
   CO2 + H2O + Phosphoenolpyruvate → H+ + Oxaloacetate + Phosphate  (cytosol)
   Genes: ppc

6. Phosphoenolpyruvate carboxykinase, EC 4.1.1.49
   ATP + Oxaloacetate → ADP + CO2 + Phosphoenolpyruvate  (cytosol)
   Genes: CSTAT_RS11895

Subsystem: Anaplerotic Reactions